A KEGG organism pathway
Organism: Mesoplasma melaleucae (Prokaryotes > Bacteria > Mycoplasmatota > Mesoplasma)
Genes are placed on KEGG's reference pathway by orthology. The organism may not use every step.
Only part of this genome's gene assignments is listed here.

[Genes]
dnaK (EMELA_v1c05680): molecular chaperone DnaK [K04043]

The pathway described above: Integrated stress response (ISR) signaling pathway - Mesoplasma melaleucae
KEGG pathway eml04156
Class: Cellular Processes > Cell growth and death
